# Exopolysaccharide biosynthesis - Francisella tularensis subsp. novicida U112
KEGG pathway ftx00543
Organism: Francisella tularensis subsp. novicida U112 (Prokaryotes > Bacteria > other Gammaproteobacteria > Francisella)
The steps and any description are KEGG's general ones. This genome's genes are matched to them by orthology.
Class: Metabolism > Glycan biosynthesis and metabolism

[Genes]
- AW25_1581: glycosyl transferase 21 family protein [K11936; EC 2.4.1.-]
